A KEGG organism pathway
Organism: Furfurilactobacillus cerevisiae (Prokaryotes > Bacteria > Bacilli > Furfurilactobacillus)
Derived from the reference map by orthology, which does not show that the pathway is active here.
Only part of this genome's gene assignments is listed here.

Genes:
secG (ABUE36_10255): preprotein translocase subunit SecG [K03075]

This pathway is Protein export - Furfurilactobacillus cerevisiae.
KEGG pathway fcq03060
Class: Genetic Information Processing > Folding, sorting and degradation

The protein export is the active transport of proteins from the cytoplasm to the exterior of the cell, or to the periplasmic compartment in Gram-negative bacteria. The sec dependent pathway is the general protein export system that transports newly synthesized proteins into or across the cell membrane. The translocation channel is formed from a conserved trimeric membrane protein complex, called the Sec61/SecY complex. The twin-arginine translocation (Tat) pathway is another protein transport system that transports folded proteins in bacteria, archaea, and chloroplasts. Many Tat systems comprise three functionally different membrane proteins, TatA, TatB, and TatC, but TatA and TatE seem to have overlapping functions, with TatA having by far the more important role.
